# Photosynthesis > photophosphorylation > photosystem II > PS-II complex > component PsbL

Organism: Setaria italica
Source: MapMan bin assignment (PLAZA 5.0)

Genes assigned to this bin (2):
- Seita.J013200
- Seita.J021600

Identifier: 1.1.1.2.6
Parent bin: Photosynthesis > photophosphorylation > photosystem II > PS-II complex
